A KEGG organism pathway
Organism: Enterococcus faecium Aus0085 (Prokaryotes > Bacteria > Bacilli > Enterococcus)
Derived from the reference map by orthology, which does not show that the pathway is active here.

Genes
- EFAU085_02690: Transcription-repair coupling factor [K03723; EC 5.6.2.4]
- uvrA (EFAU085_01714): excinuclease ABC subunit A [K03701]
- uvrB (EFAU085_01715): excinuclease ABC subunit B [K03702]
- EFAU085_01011: excinuclease ABC [K03703]
- uvrC (EFAU085_02132): excinuclease ABC subunit C [K03703]
- EFAU085_00322: ATP-dependent DNA helicase IV [K03657; EC 5.6.2.4]
- pcrA (EFAU085_00396): ATP-dependent DNA helicase PcrA [K03657; EC 5.6.2.4]
- EFAU085_01033: DNA helicase IV [K03657; EC 5.6.2.4]
- EFAU085_01678: ATP-dependent DNA helicase [K03657; EC 5.6.2.4]
- EFAU085_01632: DNA polymerase I [K02335; EC 2.7.7.7]
- ligA (EFAU085_01677): DNA ligase, NAD-dependent [K01972; EC 6.5.1.2]
- EFAU085_01282: DEAD_2 helicase [K10844; EC 5.6.2.3]

Name of this pathway: Nucleotide excision repair - Enterococcus faecium Aus0085
KEGG pathway efau03420
Class: Genetic Information Processing > Replication and repair

Nucleotide excision repair (NER) is a mechanism to recognize and repair bulky DNA damage caused by compounds, environmental carcinogens, and exposure to UV-light. In humans hereditary defects in the NER pathway are linked to at least three diseases: xeroderma pigmentosum (XP), Cockayne syndrome (CS), and trichothiodystrophy (TTD). The repair of damaged DNA involves at least 30 polypeptides within two different sub-pathways of NER known as transcription-coupled repair (TCR-NER) and global genome repair (GGR-NER). TCR refers to the expedited repair of lesions located in the actively transcribed strand of genes by RNA polymerase II (RNAP II). In GGR-NER the first step of damage recognition involves XPC-hHR23B complex together with XPE complex (in prokaryotes, uvrAB complex). The following steps of GGR-NER and TCR-NER are similar.
